Pathway: Aminoacyl-tRNA biosynthesis - Porphyromonas somerae
KEGG pathway psoe00970
Organism: Porphyromonas somerae (Prokaryotes > Bacteria > Bacteroidota > Porphyromonas)
Genes are placed on KEGG's reference pathway by orthology. The organism may not use every step.
Class: Genetic Information Processing > Translation

[Reactions]
- L-Tyrosine => L-Tyrosyl-tRNA(Tyr). ATP + L-Tyrosine + tRNA(Tyr) <=> AMP + Diphosphate + L-Tyrosyl-tRNA(Tyr) (R02918, EC 6.1.1.1). Catalysed by tyrosyl-tRNA synthetase: tyrS (CE91St14_06620).
- L-Alanine => L-Alanyl-tRNA. ATP + L-Alanine + tRNA(Ala) <=> AMP + Diphosphate + L-Alanyl-tRNA (R03038, EC 6.1.1.7). Catalysed by alanyl-tRNA synthetase: alaS (CE91St14_06120).
- L-Arginine => L-Arginyl-tRNA(Arg). ATP + L-Arginine + tRNA(Arg) <=> AMP + Diphosphate + L-Arginyl-tRNA(Arg) (R03646, EC 6.1.1.19). Catalysed by arginyl-tRNA synthetase: argS (CE91St14_12020).
- L-Asparagine => L-Asparaginyl-tRNA(Asn). ATP + L-Asparagine + tRNA(Asn) <=> AMP + Diphosphate + L-Asparaginyl-tRNA(Asn) (R03648, EC 6.1.1.22). Catalysed by asparaginyl-tRNA synthetase: asnS (CE91St14_06990).
- L-Cysteine => L-Cysteinyl-tRNA(Cys). ATP + L-Cysteine + tRNA(Cys) <=> AMP + Diphosphate + L-Cysteinyl-tRNA(Cys) (R03650, EC 6.1.1.16). Catalysed by cysteinyl-tRNA synthetase: cysS (CE91St14_13420).
- L-Glutamine => Glutaminyl-tRNA. ATP + L-Glutamine + tRNA(Gln) <=> AMP + Diphosphate + Glutaminyl-tRNA (R03652, EC 6.1.1.18). Catalysed by glutaminyl-tRNA synthetase: CE91St14_03670.
- Glycine => Glycyl-tRNA(Gly). ATP + Glycine + tRNA(Gly) <=> AMP + Diphosphate + Glycyl-tRNA(Gly) (R03654, EC 6.1.1.14). Catalysed by glycyl-tRNA synthetase: glyQS (CE91St14_11090).
- L-Histidine => L-Histidyl-tRNA(His). ATP + L-Histidine + tRNA(His) <=> AMP + Diphosphate + L-Histidyl-tRNA(His) (R03655, EC 6.1.1.21). Catalysed by histidyl-tRNA synthetase: hisS (CE91St14_00210).
- L-Isoleucine => L-Isoleucyl-tRNA(Ile). ATP + L-Isoleucine + tRNA(Ile) <=> AMP + Diphosphate + L-Isoleucyl-tRNA(Ile) (R03656, EC 6.1.1.5). Catalysed by isoleucyl-tRNA synthetase: ileS (CE91St14_10590).
- L-Leucine => L-Leucyl-tRNA. ATP + L-Leucine + tRNA(Leu) <=> AMP + Diphosphate + L-Leucyl-tRNA (R03657, EC 6.1.1.4). Catalysed by leucyl-tRNA synthetase: leuS (CE91St14_07670).
- L-Lysine => L-Lysyl-tRNA. ATP + L-Lysine + tRNA(Lys) <=> AMP + Diphosphate + L-Lysyl-tRNA (R03658, EC 6.1.1.6). Catalysed by lysyl-tRNA synthetase, class II: lysS (CE91St14_05810).
- L-Methionine => L-Methionyl-tRNA. ATP + L-Methionine + tRNA(Met) <=> AMP + Diphosphate + L-Methionyl-tRNA (R03659, EC 6.1.1.10). Catalysed by methionyl-tRNA synthetase: metG (CE91St14_19400).
- L-Methionyl-tRNA + 10-Formyltetrahydrofolate <=> Tetrahydrofolate + N-Formylmethionyl-tRNA (R03940, EC 2.1.2.9). Catalysed by methionyl-tRNA formyltransferase: fmt (CE91St14_19170).
- L-Phenylalanine => L-Phenylalanyl-tRNA(Phe). ATP + L-Phenylalanine + tRNA(Phe) <=> AMP + Diphosphate + L-Phenylalanyl-tRNA(Phe) (R03660, EC 6.1.1.20). Catalysed by phenylalanyl-tRNA synthetase alpha chain: pheS (CE91St14_00620); phenylalanyl-tRNA synthetase beta chain: pheT (CE91St14_04110).
- L-Proline => L-Prolyl-tRNA(Pro). ATP + L-Proline + tRNA(Pro) <=> AMP + Diphosphate + L-Prolyl-tRNA(Pro) (R03661, EC 6.1.1.15). Catalysed by prolyl-tRNA synthetase: proS (CE91St14_18120).
- L-Serine => L-Seryl-tRNA(Ser). ATP + L-Serine + tRNA(Ser) <=> AMP + Diphosphate + L-Seryl-tRNA(Ser) (R03662, EC 6.1.1.11). Catalysed by seryl-tRNA synthetase: CE91St14_10310.
- L-Threonine => L-Threonyl-tRNA(Thr). ATP + L-Threonine + tRNA(Thr) <=> AMP + Diphosphate + L-Threonyl-tRNA(Thr) (R03663, EC 6.1.1.3). Catalysed by threonyl-tRNA synthetase: thrS (CE91St14_07070).
- L-Tryptophan => L-Tryptophanyl-tRNA(Trp). ATP + L-Tryptophan + tRNA(Trp) <=> AMP + Diphosphate + L-Tryptophanyl-tRNA(Trp) (R03664, EC 6.1.1.2). Catalysed by tryptophanyl-tRNA synthetase: trpS (CE91St14_17140).
- L-Valine => L-Valyl-tRNA(Val). ATP + L-Valine + tRNA(Val) <=> AMP + Diphosphate + L-Valyl-tRNA(Val) (R03665, EC 6.1.1.9). Catalysed by valyl-tRNA synthetase: valS (CE91St14_07180).
- L-Aspartate => L-Aspartyl-tRNA(Asp). tRNA(Asp) + L-Aspartate + ATP <=> L-Aspartyl-tRNA(Asp) + Diphosphate + AMP (R05577, EC 6.1.1.12). Catalysed by aspartyl-tRNA synthetase: aspS (CE91St14_01200).
- L-Glutamate => L-Glutamyl-tRNA(Glu). tRNA(Glu) + L-Glutamate + ATP <=> L-Glutamyl-tRNA(Glu) + Diphosphate + AMP (R05578, EC 6.1.1.17). Catalysed by glutamyl-tRNA synthetase: gltX (CE91St14_03600).
- L-Serine => L-Seryl-tRNA(Sec). ATP + L-Serine + tRNA(Sec) <=> AMP + Diphosphate + L-Seryl-tRNA(Sec) (R08218, EC 6.1.1.11). Catalysed by seryl-tRNA synthetase: CE91St14_10310.

[Other genes on the map]
- CE91St14_t00170: tRNA-Ala [K14218]
- CE91St14_t00400: tRNA-Ala [K14218]
- CE91St14_t00380: tRNA-Ala [K14218]
- CE91St14_t00250: tRNA-Arg [K14219]
- CE91St14_t00240: tRNA-Arg [K14219]
- CE91St14_t00110: tRNA-Arg [K14219]
- CE91St14_t00300: tRNA-Arg [K14219]
- CE91St14_t00370: tRNA-Arg [K14219]
- CE91St14_t00120: tRNA-Asn [K14220]
- CE91St14_t00130: tRNA-Asn [K14220]
- CE91St14_t00050: tRNA-Asp [K14221]
- CE91St14_t00420: tRNA-Cys [K14222]
- CE91St14_t00180: tRNA-Gln [K14223]
- CE91St14_t00320: tRNA-Gln [K14223]
- CE91St14_t00090: tRNA-Glu [K14224]
- CE91St14_t00100: tRNA-Glu [K14224]
- CE91St14_t00340: tRNA-Gly [K14225]
- CE91St14_t00450: tRNA-Gly [K14225]
- CE91St14_t00290: tRNA-Gly [K14225]
- CE91St14_t00430: tRNA-His [K14226]
- CE91St14_t00160: tRNA-Ile [K14227]
- CE91St14_t00410: tRNA-Ile [K14227]
- CE91St14_t00010: tRNA-Leu [K14228]
- CE91St14_t00060: tRNA-Leu [K14228]
- CE91St14_t00070: tRNA-Leu [K14228]
- CE91St14_t00260: tRNA-Leu [K14228]
- CE91St14_t00280: tRNA-Leu [K14228]
- CE91St14_t00190: tRNA-Lys [K14229]
- CE91St14_t00330: tRNA-Lys [K14229]
- CE91St14_t00080: tRNA-Met [K14230]
- CE91St14_t00210: tRNA-Met [K14230]
- CE91St14_t00390: tRNA-Met [K14230]
- CE91St14_t00020: tRNA-Phe [K14231]
- CE91St14_t00310: tRNA-Pro [K14232]
- CE91St14_t00270: tRNA-Pro [K14232]
- CE91St14_t00230: tRNA-Ser [K14233]
- CE91St14_t00140: tRNA-Ser [K14233]
- CE91St14_t00350: tRNA-Ser [K14233]
- CE91St14_t00360: tRNA-Ser [K14233]
- CE91St14_t00200: tRNA-Thr [K14234]
- CE91St14_t00460: tRNA-Thr [K14234]
- CE91St14_t00220: tRNA-Thr [K14234]
- CE91St14_t00470: tRNA-Trp [K14235]
- CE91St14_t00150: tRNA-Tyr [K14236]
- CE91St14_t00440: tRNA-Tyr [K14236]
- CE91St14_t00030: tRNA-Val [K14237]
- CE91St14_t00040: tRNA-Val [K14237]
